terminal O-glycans residues modification (via type 2 precursor disaccharide) in Saccharina latissima
Subsystem of 16bestgem Saccharina latissima FEMALE, a genome-scale metabolic model of Saccharina latissima. It holds 3 reactions and 1 gene.

1. GalT (2.4.1.38-RXN)
   UDP-α-D-galactose + an N-acetyl-β-D-glucosaminyl-R -> a type 2 histo-blood group antigen precursor disaccharide + H+ + UDP  (cytosol)
   Genes: predicted_SJ14181_vs_S-latissima_F_contig4018

2. RXN-15276
   UDP-α-D-galactose + an N-acetyl-β-D-glucosaminyl-(1,3)-β-D-galactosyl-(1,4)-N-acetyl-β-D-glucosaminyl-R -> UDP + an i antigen + H+  (cytosol)
   Genes: predicted_SJ14181_vs_S-latissima_F_contig4018

3. RXN-15278
   UDP-α-D-galactose + a β-D-Gal-(1→4)-β-D-GlcNAc-(1→3)-[β-D-GlcNAc-(1→6)]-β-D-Gal-(1→4)-β-D-GlcNAc-R -> an I antigen + H+ + UDP  (cytosol)
   Genes: predicted_SJ14181_vs_S-latissima_F_contig4018